A KEGG organism pathway
Organism: Brucella intermedia (Prokaryotes > Bacteria > Alphaproteobacteria > Brucella)
The steps and any description are KEGG's general ones. This genome's genes are matched to them by orthology.

[Interactions and regulation (reference wiring, genes placed by orthology)]
- Sulfate/Thiosulfate is linked to the complex of IAR37_03305 [cysA] + cysW + cysT + IAR37_10550 [cysP] (relation type not given).
- Orthophosphate is linked to the complex of IAR37_02430 [pstB] + pstA + pstC + IAR37_02415 [pstS] (relation type not given).
- Orthophosphoric monoester is linked to the complex of phnC + phnE + phnD (relation type not given).
- Taurine is linked to the complex of IAR37_18720 [tauB] + IAR37_18725 [tauC] + tauA (relation type not given).
- Alkanesulfonate is linked to the complex of IAR37_13540 [ssuB]/IAR37_18690 [ssuB]/IAR37_22170 [ssuB] + IAR37_13545 [ssuC]/IAR37_18685 [ssuC]/IAR37_22175 [ssuC] + IAR37_13550 [ssuA]/IAR37_18695 [ssuA]/IAR37_22180 [ssuA] (relation type not given).
- 4-Amino-5-hydroxymethyl-2-methylpyrimidine/N-Formyl-4-amino-5-aminomethyl-2-methylpyrimidine is linked to the complex of IAR37_04120 [thiX] + IAR37_04130 [thiY] (relation type not given).
- Octopine/Nopaline is linked to the complex of IAR37_18650 [occP]/IAR37_21350 [occP] + IAR37_18660 [occQ]/IAR37_21340 [occQ] + IAR37_18655 [occM]/IAR37_21345 [occM] + IAR37_02410 [occT]/IAR37_18645 [occT]/IAR37_21355 [occT] (relation type not given).
- Thiamine is linked to the complex of thiQ + thiP + IAR37_00450 [thiB] (relation type not given).
- Fe3+ is linked to the complex of IAR37_12110 [afuC] group (IAR37_12110 [afuC], IAR37_17090 [afuC], IAR37_17180 [afuC], IAR37_20970 [afuC], IAR37_22065 [afuC]) + IAR37_12115 [afuB] group (IAR37_12115 [afuB], IAR37_17085 [afuB], IAR37_17190 [afuB], IAR37_20980 [afuB], IAR37_22070 [afuB]) + IAR37_12120 [afuA] group (IAR37_12120 [afuA], IAR37_17080 [afuA], IAR37_17185 [afuA], IAR37_20975 [afuA], IAR37_22060 [afuA], IAR37_22090 [afuA]) (relation type not given).
- Molybdate is linked to the complex of modC + modB + modA (relation type not given).
- L-Cystine is linked to the complex of IAR37_17255 [tcyC] + IAR37_17260 [tcyB] + IAR37_17265 [tcyA] (relation type not given).
- L-Amino acid is linked to the complex of IAR37_06790 [aapP] + IAR37_06785 [aapM] + IAR37_06780 [aapQ] + IAR37_06775 [aapJ]/IAR37_12365 [aapJ] (relation type not given).
- Mannopine is linked to the complex of IAR37_21260 [attB] + IAR37_21270 [attA1] + IAR37_21255 [attC] + IAR37_21265 [attA2] (relation type not given).
- Putrescine is linked to the complex of IAR37_16220 [potI] + IAR37_16210 [potG] + IAR37_16205 [potF] + IAR37_16215 [potH] (relation type not given).
- Maltose/Maltodextrin is linked to ugpC group (ugpC, IAR37_18510 [malK], IAR37_20405 [malK], IAR37_11350 [msmX]) (relation type not given).
- Betaine/Choline/L-Proline is linked to the complex of choV/proV + choW/IAR37_16885 [proW] + choX/IAR37_11770 [proX]/IAR37_16890 [proX] (relation type not given).
- Betaine/Choline/L-Proline is linked to the complex of IAR37_04220 [opuA] + IAR37_04215 [opuBD]/IAR37_04225 [opuBD] + IAR37_04230 [opuC] (relation type not given).
- Galactose oligosaccharide/Cyclomaltodextrin/Maltodextrin is linked to ugpC group (relation type not given).
- L-Valine/L-Leucine/L-Isoleucine is linked to the complex of IAR37_00580 [livF] group (IAR37_00580 [livF], IAR37_12395 [livF], IAR37_17640 [livF], IAR37_21480 [livF], IAR37_21590 [livF]) + IAR37_00585 [livG] group (IAR37_00585 [livG], IAR37_12390 [livG], IAR37_17645 [livG], IAR37_21485 [livG]) + livM group (livM, IAR37_12405 [livM], IAR37_17650 [livM], IAR37_21470 [livM]) + IAR37_00595 [livH] group (IAR37_00595 [livH], IAR37_12400 [livH], IAR37_17655 [livH], IAR37_21475 [livH]) + IAR37_00565 [livK] group (IAR37_00565 [livK], IAR37_00570 [livK], IAR37_02890 [livK], IAR37_10370 [livK], IAR37_12385 [livK], IAR37_17660 [livK], IAR37_21490 [livK]) (relation type not given).
- Melibiose/Raffinose/Isomaltotriose is linked to the complex of ugpC/IAR37_11350 [msmX] + IAR37_18520 [msmG] + IAR37_18525 [msmF] + IAR37_18530 [msmE] (relation type not given).
- Mannitol/D-Sorbitol is linked to the complex of ugpC group + IAR37_17045 [smoG] + IAR37_17040 [smoF] + IAR37_17035 [smoE] (relation type not given).
- D-Methionine is linked to the complex of IAR37_12420 [metN]/IAR37_17350 [metN] + IAR37_12425 [metI]/IAR37_17355 [metI] + IAR37_12415 [metQ]/IAR37_17345 [metQ] (relation type not given).
- Sucrose/Maltose/alpha,alpha-Trehalose is linked to ugpC/IAR37_11350 [msmX] (relation type not given).
- Oligopeptide is linked to the complex of IAR37_18270 [oppF] + IAR37_18275 [oppC] + IAR37_18280 [oppB] + IAR37_18285 [oppA]/IAR37_18290 [oppA]/IAR37_18300 [oppA] (relation type not given).
- Dipeptide/Heme/5-Aminolevulinate is linked to the complex of IAR37_11785 [dppF] + IAR37_11790 [dppD] + IAR37_11795 [dppC] + IAR37_11800 [dppB] + IAR37_11805 [dppA]/IAR37_13890 [dppA]/IAR37_14225 [dppA] (relation type not given).
- alpha,alpha-Trehalose/Maltose is linked to the complex of ugpC/IAR37_18510 [malK]/IAR37_20405 [malK] + IAR37_20410 [thuG] + IAR37_20415 [thuF] + IAR37_20420 [thuE] (relation type not given).
- Cellobiose is linked to ugpC/IAR37_11350 [msmX] (relation type not given).
- alpha-1,5-L-Arabinobiose/alpha-1,5-L-Arabinotriose/alpha-1,5-L-Arabinotetraose is linked to ugpC/IAR37_11350 [msmX] (relation type not given).
- Chitobiose is linked to ugpC/IAR37_11350 [msmX] (relation type not given).
- Phospholipid is linked to the complex of IAR37_09275 [mlaF] + IAR37_09280 [mlaE] + IAR37_09270 [mlaD] (relation type not given).
- D-Glucose/D-Mannose is linked to the complex of ugpC/IAR37_11350 [msmX] + IAR37_17230 [gtsC]/IAR37_18960 [gtsC] + IAR37_17225 [gtsB]/IAR37_18965 [gtsB] + IAR37_17220 [gtsA]/IAR37_18970 [gtsA] (relation type not given).
- Adenosine/Inosine/Uridine is linked to the complex of IAR37_14085 [bmpA]/IAR37_18125 [bmpA]/IAR37_19635 [bmpA] + IAR37_14070 [nupC]/IAR37_18120 [nupC]/IAR37_19650 [nupC] + IAR37_14080 [nupA]/IAR37_18110 [nupA]/IAR37_19640 [nupA] + IAR37_14075 [nupB]/IAR37_18115 [nupB]/IAR37_19645 [nupB] (relation type not given).
- D-Xylose is linked to the complex of IAR37_19140 [xylG]/IAR37_21060 [xylG] + IAR37_19135 [xylH]/IAR37_21055 [xylH] + xylF/IAR37_21065 [xylF] (relation type not given).
- AI-2/D-Ribose/D-Xylose is linked to the complex of IAR37_04190 [rbsA] group (IAR37_04190 [rbsA], IAR37_15250 [rbsA], IAR37_16775 [rbsA], IAR37_19185 [rbsA], IAR37_19455 [rbsA], IAR37_22820 [rbsA]) + IAR37_04185 [rbsC] group (IAR37_04185 [rbsC], IAR37_15255 [rbsC], IAR37_16765 [rbsC], IAR37_16770 [rbsC], IAR37_19180 [rbsC], IAR37_19460 [rbsC], IAR37_22815 [rbsC]) + IAR37_04195 [rbsB] group (IAR37_04195 [rbsB], IAR37_15245 [rbsB], IAR37_16780 [rbsB], IAR37_19175 [rbsB], IAR37_19465 [rbsB], IAR37_22825 [rbsB]) (relation type not given).
- D-Galactofuranose is linked to the complex of IAR37_12320 [ytfQ] + IAR37_12325 [ytfR] + yjfF/IAR37_12330 [ytfT] (relation type not given).
- D-Fructose is linked to the complex of IAR37_03035 [frcA] + IAR37_03030 [frcC] + IAR37_03025 [frcB] (relation type not given).
- D-Rhamnose is linked to the complex of IAR37_18390 [rhaT] + IAR37_18400 [rhaQ] + IAR37_18395 [rhaP] + rhaS (relation type not given).
- Erythritol is linked to the complex of IAR37_15420 [eryE]/IAR37_20555 [eryE] + IAR37_15415 [eryF]/IAR37_20550 [eryF] + IAR37_15430 [eryG]/IAR37_20545 [eryG] (relation type not given).
- Xylitol is linked to the complex of IAR37_13265 [xltA] + IAR37_13270 [xltB] + IAR37_13275 [xltC] (relation type not given).
- sn-Glycerol 3-phosphate is linked to the complex of IAR37_17540 [ugpC]/IAR37_22520 [ugpC] + ugpE/IAR37_22505 [ugpE] + ugpA/IAR37_22510 [ugpA] + ugpB/IAR37_22515 [ugpB] (relation type not given).
- Glycerol is linked to the complex of IAR37_15290 [glpS] + IAR37_15275 [glpQ] + IAR37_15280 [glpP] + IAR37_15265 [glpV] + IAR37_15285 [glpT] (relation type not given).

[Genes]
- IAR37_10550: sulfate ABC transporter substrate-binding protein [K02048]
- IAR37_03290: sulfate ABC transporter substrate-binding protein [K23163]
- cysT (IAR37_03295): sulfate ABC transporter permease subunit CysT [K02046]
- cysT (IAR37_10545): sulfate ABC transporter permease subunit CysT [K02046]
- cysW (IAR37_03300): sulfate ABC transporter permease subunit CysW [K02047]
- cysW (IAR37_10540): sulfate ABC transporter permease subunit CysW [K02047]
- IAR37_03305: sulfate/molybdate ABC transporter ATP-binding protein [K02045; EC 7.3.2.3]
- tauA (IAR37_18715): taurine ABC transporter substrate-binding protein [K15551]
- IAR37_18725: ABC transporter permease subunit [K15552]
- IAR37_18720: ATP-binding cassette domain-containing protein [K10831; EC 7.6.2.7]
- IAR37_13550: ABC transporter substrate-binding protein [K15553]
- IAR37_18695: ABC transporter substrate-binding protein [K15553]
- IAR37_22180: ABC transporter substrate-binding protein [K15553]
- IAR37_13545: ABC transporter permease [K15554]
- IAR37_18685: ABC transporter permease [K15554]
- IAR37_22175: ABC transporter permease subunit [K15554]
- IAR37_13540: ABC transporter ATP-binding protein [K15555; EC 7.6.2.14]
- IAR37_18690: ABC transporter ATP-binding protein [K15555; EC 7.6.2.14]
- IAR37_22170: ABC transporter ATP-binding protein [K15555; EC 7.6.2.14]
- IAR37_04130: ABC transporter substrate-binding protein [K15598]
- IAR37_04120: ABC transporter permease [K15599]
- modA (IAR37_14665): molybdate ABC transporter substrate-binding protein [K02020]
- modB (IAR37_14670): molybdate ABC transporter permease subunit [K02018]
- modC (IAR37_14675): molybdenum ABC transporter ATP-binding protein [K02017; EC 7.3.2.5]
- IAR37_12120: ABC transporter substrate-binding protein [K02012]
- IAR37_17080: ABC transporter substrate-binding protein [K02012]
- IAR37_17185: Fe(3+) ABC transporter substrate-binding protein [K02012]
- IAR37_20975: ABC transporter substrate-binding protein [K02012]
- IAR37_22060: ABC transporter substrate-binding protein [K02012]
- IAR37_22090: ABC transporter substrate-binding protein [K02012]
- IAR37_12115: iron ABC transporter permease [K02011]
- IAR37_17085: iron ABC transporter permease [K02011]
- IAR37_17190: iron ABC transporter permease [K02011]
- IAR37_20980: iron ABC transporter permease [K02011]
- IAR37_22070: iron ABC transporter permease [K02011]
- IAR37_12110: ABC transporter ATP-binding protein [K02010; EC 7.2.2.7]
- IAR37_17090: ABC transporter ATP-binding protein [K02010; EC 7.2.2.7]
- IAR37_17180: ABC transporter ATP-binding protein [K02010; EC 7.2.2.7]
- IAR37_20970: ABC transporter ATP-binding protein [K02010; EC 7.2.2.7]
- IAR37_22065: ABC transporter ATP-binding protein [K02010; EC 7.2.2.7]
- IAR37_00450: thiamine ABC transporter substrate binding subunit [K02064]
- thiP (IAR37_00455): thiamine/thiamine pyrophosphate ABC transporter permease ThiP [K02063]
- thiQ (IAR37_00460): thiamine ABC transporter ATP-binding protein [K02062; EC 7.6.2.15]
- IAR37_16205: polyamine ABC transporter substrate-binding protein [K11073]
- IAR37_16220: ABC transporter permease [K11074]
- IAR37_16215: ABC transporter permease subunit [K11075]
- IAR37_16210: ABC transporter ATP-binding protein [K11076; EC 7.6.2.16]
- IAR37_21255: ABC transporter substrate-binding protein [K11077]
- IAR37_21260: ABC transporter permease [K11078]
- IAR37_21265: ABC transporter permease [K11079]
- IAR37_21270: ABC transporter ATP-binding protein [K11080]
- IAR37_11770: choline ABC transporter substrate-binding protein [K02002]
- IAR37_16890: glycine betaine ABC transporter substrate-binding protein [K02002]
- choX (IAR37_19565): choline ABC transporter substrate-binding protein [K02002]
- choX (IAR37_20520): choline ABC transporter substrate-binding protein [K02002]
- choW (IAR37_11775): choline ABC transporter permease subunit [K02001]
- IAR37_16885: proline/glycine betaine ABC transporter permease [K02001]
- choV (IAR37_11780): choline ABC transporter ATP-binding protein [K02000; EC 7.6.2.9]
- proV (IAR37_16880): glycine betaine/L-proline ABC transporter ATP-binding protein ProV [K02000; EC 7.6.2.9]
- IAR37_04230: ABC transporter substrate-binding protein [K05845]
- IAR37_04215: ABC transporter permease [K05846]
- IAR37_04225: ABC transporter permease [K05846]
- IAR37_04220: ABC transporter ATP-binding protein [K05847; EC 7.6.2.9]
- ugpC (IAR37_17050): sn-glycerol-3-phosphate ABC transporter ATP-binding protein UgpC [K10111; EC 7.5.2.-]
- IAR37_18510: ABC transporter ATP-binding protein [K10111; EC 7.5.2.-]
- IAR37_20405: ABC transporter ATP-binding protein [K10111; EC 7.5.2.-]
- ugpC (IAR37_04430): sn-glycerol-3-phosphate ABC transporter ATP-binding protein UgpC [K10112; EC 7.5.2.-]
- ugpC (IAR37_04500): sn-glycerol-3-phosphate ABC transporter ATP-binding protein UgpC [K10112; EC 7.5.2.-]
- ugpC (IAR37_07170): sn-glycerol-3-phosphate ABC transporter ATP-binding protein UgpC [K10112; EC 7.5.2.-]
- IAR37_11350: ABC transporter ATP-binding protein [K10112; EC 7.5.2.-]
- ugpC (IAR37_16860): sn-glycerol-3-phosphate ABC transporter ATP-binding protein UgpC [K10112; EC 7.5.2.-]
- ugpC (IAR37_17235): sn-glycerol-3-phosphate ABC transporter ATP-binding protein UgpC [K10112; EC 7.5.2.-]
- ugpC (IAR37_18955): sn-glycerol-3-phosphate ABC transporter ATP-binding protein UgpC [K10112; EC 7.5.2.-]
- IAR37_18530: carbohydrate ABC transporter substrate-binding protein [K10117]
- IAR37_18525: sugar ABC transporter permease [K10118]
- IAR37_18520: carbohydrate ABC transporter permease [K10119]
- IAR37_17035: sugar ABC transporter substrate-binding protein [K10227]
- IAR37_17040: sugar ABC transporter permease [K10228]
- IAR37_17045: carbohydrate ABC transporter permease [K10229]
- IAR37_20420: ABC transporter substrate-binding protein [K10236]
- IAR37_20415: sugar ABC transporter permease [K10237]
- IAR37_20410: carbohydrate ABC transporter permease [K10238]
- IAR37_12290: sugar-binding protein [K10546]
- IAR37_12280: sugar ABC transporter permease [K10547]
- IAR37_12285: sugar ABC transporter ATP-binding protein [K10548; EC 7.5.2.-]
- IAR37_09270: MCE family protein [K02067]
- IAR37_09280: ABC transporter permease [K02066]
- IAR37_09275: ABC transporter ATP-binding protein [K02065]
- IAR37_14085: BMP family ABC transporter substrate-binding protein [K07335]
- IAR37_18125: BMP family ABC transporter substrate-binding protein [K07335]
- IAR37_19635: BMP family protein [K07335]
- IAR37_14075: ABC transporter permease [K23535]
- IAR37_18115: ABC transporter permease [K23535]
- IAR37_19645: ABC transporter permease [K23535]
- IAR37_14070: ABC transporter permease [K23536]
- IAR37_18120: ABC transporter permease [K23536]
- IAR37_19650: ABC transporter permease [K23536]
- IAR37_14080: ABC transporter ATP-binding protein [K23537]
- IAR37_18110: ABC transporter ATP-binding protein [K23537]
- IAR37_19640: ABC transporter ATP-binding protein [K23537]
- IAR37_17220: carbohydrate ABC transporter substrate-binding protein [K17315]
- IAR37_18970: carbohydrate ABC transporter substrate-binding protein [K17315]
- IAR37_17225: sugar ABC transporter permease [K17316]
- IAR37_18965: sugar ABC transporter permease [K17316]
- IAR37_17230: carbohydrate ABC transporter permease [K17317]
- IAR37_18960: carbohydrate ABC transporter permease [K17317]
- IAR37_04195: substrate-binding domain-containing protein [K10439]
- IAR37_15245: sugar ABC transporter substrate-binding protein [K10439]
- IAR37_16780: ABC transporter substrate-binding protein [K10439]
- IAR37_19175: substrate-binding domain-containing protein [K10439]
- IAR37_19465: ABC transporter substrate-binding protein [K10439]
- IAR37_22825: substrate-binding domain-containing protein [K10439]
- IAR37_04185: ribose ABC transporter permease [K10440]
- IAR37_15255: ABC transporter permease [K10440]
- IAR37_16765: ABC transporter permease [K10440]
- IAR37_16770: ABC transporter permease [K10440]
- IAR37_19180: ABC transporter permease [K10440]
- IAR37_19460: ABC transporter permease [K10440]
- IAR37_22815: ABC transporter permease [K10440]
- IAR37_04190: sugar ABC transporter ATP-binding protein [K10441; EC 7.5.2.7]
- IAR37_15250: sugar ABC transporter ATP-binding protein [K10441; EC 7.5.2.7]
- IAR37_16775: sugar ABC transporter ATP-binding protein [K10441; EC 7.5.2.7]
- IAR37_19185: sugar ABC transporter ATP-binding protein [K10441; EC 7.5.2.7]
- IAR37_19455: sugar ABC transporter ATP-binding protein [K10441; EC 7.5.2.7]
- IAR37_22820: sugar ABC transporter ATP-binding protein [K10441; EC 7.5.2.7]
- IAR37_12320: ABC transporter substrate-binding protein [K23508]
- IAR37_12330: ABC transporter permease [K23509]
- yjfF (IAR37_12335): sugar ABC transporter permease YjfF [K23509]
- IAR37_12325: sugar ABC transporter ATP-binding protein [K10820; EC 7.5.2.9]
- xylF (IAR37_19145): D-xylose ABC transporter substrate-binding protein [K10543]
- IAR37_21065: sugar ABC transporter substrate-binding protein [K10543]
- IAR37_19135: sugar ABC transporter permease [K10544]
- IAR37_21055: sugar ABC transporter permease [K10544]
- IAR37_19140: xylose ABC transporter ATP-binding protein [K10545; EC 7.5.2.10]
- IAR37_21060: sugar ABC transporter ATP-binding protein [K10545; EC 7.5.2.10]
- IAR37_03025: sugar ABC transporter substrate-binding protein [K10552]
- IAR37_03030: ABC transporter permease [K10553]
- IAR37_03035: sugar ABC transporter ATP-binding protein [K10554]
- rhaS (IAR37_18385): rhamnose ABC transporter substrate-binding protein [K10559]
- IAR37_18395: ABC transporter permease [K10560]
- IAR37_18400: ABC transporter permease [K10561]
- IAR37_18390: sugar ABC transporter ATP-binding protein [K10562; EC 7.5.2.-]
- IAR37_15430: D-ribose ABC transporter substrate-binding protein [K17202]
- IAR37_20545: D-ribose ABC transporter substrate-binding protein [K17202]
- IAR37_15415: ABC transporter permease [K17203]
- IAR37_20550: ABC transporter permease [K17203]
- IAR37_15420: sugar ABC transporter ATP-binding protein [K17204]
- IAR37_20555: sugar ABC transporter ATP-binding protein [K17204]
- IAR37_13275: substrate-binding domain-containing protein [K17205]
- IAR37_13270: ABC transporter permease [K17206]
- IAR37_13265: sugar ABC transporter ATP-binding protein [K17207]
- IAR37_15265: carbohydrate ABC transporter substrate-binding protein [K17321]
- IAR37_15280: sugar ABC transporter permease [K17322]
- IAR37_15275: carbohydrate ABC transporter permease [K17323]
- IAR37_15290: ABC transporter ATP-binding protein [K17324]
- IAR37_15285: ABC transporter ATP-binding protein [K17325]
- ugpB (IAR37_17555): sn-glycerol-3-phosphate ABC transporter substrate-binding protein UgpB [K05813]
- IAR37_22515: ABC transporter substrate-binding protein [K05813]
- ugpA (IAR37_17550): sn-glycerol-3-phosphate ABC transporter permease UgpA [K05814]
- IAR37_22510: sugar ABC transporter permease [K05814]
- ugpE (IAR37_17545): sn-glycerol-3-phosphate ABC transporter permease UgpE [K05815]
- IAR37_22505: carbohydrate ABC transporter permease [K05815]
- IAR37_17540: sn-glycerol-3-phosphate import ATP-binding protein UgpC [K05816; EC 7.6.2.10]
- IAR37_22520: ABC transporter ATP-binding protein [K05816; EC 7.6.2.10]
- IAR37_02415: substrate-binding domain-containing protein [K02040]
- pstC (IAR37_02420): phosphate ABC transporter permease subunit PstC [K02037]
- pstA (IAR37_02425): phosphate ABC transporter permease PstA [K02038]
- IAR37_02430: phosphate ABC transporter ATP-binding protein [K02036; EC 7.3.2.1]
- phnD (IAR37_08890): phosphonate ABC transporter substrate-binding protein [K02044]
- phnD (IAR37_22075): phosphate/phosphite/phosphonate ABC transporter substrate-binding protein [K02044]
- phnE (IAR37_08895): phosphonate ABC transporter, permease protein PhnE [K02042]
- phnE (IAR37_08900): phosphonate ABC transporter, permease protein PhnE [K02042]
- phnC (IAR37_08885): phosphonate ABC transporter ATP-binding protein [K02041; EC 7.3.2.2]
- IAR37_02410: transporter substrate-binding domain-containing protein [K10018]
- IAR37_18645: transporter substrate-binding domain-containing protein [K10018]
- IAR37_21355: transporter substrate-binding domain-containing protein [K10018]
- IAR37_18655: ABC transporter permease [K10019]
- IAR37_21345: ABC transporter permease [K10019]
- IAR37_18660: ABC transporter permease subunit [K10020]
- IAR37_21340: ABC transporter permease subunit [K10020]
- IAR37_18650: ATP-binding cassette domain-containing protein [K10021; EC 7.4.2.1]
- IAR37_21350: ATP-binding cassette domain-containing protein [K10021; EC 7.4.2.1]
- IAR37_06775: amino acid ABC transporter substrate-binding protein [K09969]
- IAR37_12365: amino acid ABC transporter substrate-binding protein [K09969]
- IAR37_06780: amino acid ABC transporter permease [K09970]
- IAR37_06785: amino acid ABC transporter permease [K09971]
- IAR37_06790: amino acid ABC transporter ATP-binding protein [K09972; EC 7.4.2.1]
- IAR37_17265: amino acid ABC transporter substrate-binding protein [K02424]
- IAR37_17260: ABC transporter permease subunit [K10009]
- IAR37_17255: amino acid ABC transporter ATP-binding protein [K10010; EC 7.4.2.1]
- IAR37_00565: branched-chain amino acid ABC transporter substrate-binding protein [K01999]
- IAR37_00570: branched-chain amino acid ABC transporter substrate-binding protein [K01999]
- IAR37_02890: branched-chain amino acid ABC transporter substrate-binding protein [K01999]
- IAR37_10370: branched-chain amino acid ABC transporter substrate-binding protein [K01999]
- IAR37_12385: ABC transporter substrate-binding protein [K01999]
- IAR37_17660: ABC transporter substrate-binding protein [K01999]
- IAR37_21490: ABC transporter substrate-binding protein [K01999]
- IAR37_00595: branched-chain amino acid ABC transporter permease [K01997]
- IAR37_12400: branched-chain amino acid ABC transporter permease [K01997]
- IAR37_17655: branched-chain amino acid ABC transporter permease [K01997]
- IAR37_21475: branched-chain amino acid ABC transporter permease [K01997]
- livM (IAR37_00590): high-affinity branched-chain amino acid ABC transporter permease LivM [K01998]
- IAR37_12405: branched-chain amino acid ABC transporter permease [K01998]
- IAR37_17650: branched-chain amino acid ABC transporter permease [K01998]
- IAR37_21470: branched-chain amino acid ABC transporter permease [K01998]
- IAR37_00585: ABC transporter ATP-binding protein [K01995]
- IAR37_12390: ABC transporter ATP-binding protein [K01995]
- IAR37_17645: ABC transporter ATP-binding protein [K01995]
- IAR37_21485: ABC transporter ATP-binding protein [K01995]
- IAR37_00580: ABC transporter ATP-binding protein [K01996]
- IAR37_12395: ABC transporter ATP-binding protein [K01996]
- IAR37_17640: ABC transporter ATP-binding protein [K01996]
- IAR37_21480: ABC transporter ATP-binding protein [K01996]
- IAR37_21590: branched-chain amino acid ABC transporter ATP-binding protein [K01996]
- IAR37_12415: MetQ/NlpA family ABC transporter substrate-binding protein [K02073]
- IAR37_17345: MetQ/NlpA family ABC transporter substrate-binding protein [K02073]
- IAR37_12425: ABC transporter permease [K02072]
- IAR37_17355: ABC transporter permease [K02072]
- IAR37_12420: methionine ABC transporter ATP-binding protein [K02071]
- IAR37_17350: methionine ABC transporter ATP-binding protein [K02071]
- IAR37_18285: peptide ABC transporter substrate-binding protein [K15580]
- IAR37_18290: peptide ABC transporter substrate-binding protein [K15580]
- IAR37_18300: peptide ABC transporter substrate-binding protein [K15580]
- IAR37_18280: ABC transporter permease subunit [K15581]
- IAR37_18275: ABC transporter permease [K15582]
- IAR37_18270: ABC transporter ATP-binding protein [K10823]
- IAR37_11805: ABC transporter substrate-binding protein [K12368]
- IAR37_13890: ABC transporter substrate-binding protein [K12368]
- IAR37_14225: ABC transporter substrate-binding protein [K12368]
- IAR37_11800: ABC transporter permease subunit [K12369]
- IAR37_11795: ABC transporter permease subunit [K12370]
- IAR37_11790: ABC transporter ATP-binding protein [K12371]
- IAR37_11785: dipeptide ABC transporter ATP-binding protein [K12372]
- IAR37_02755: ABC transporter substrate-binding protein [K13893]

The pathway described above: ABC transporters - Brucella intermedia
KEGG pathway oin02010
Class: Environmental Information Processing > Membrane transport
